Organism: Demequina mangrovi. Proteins placed by automatic annotation (unreviewed entries).

Sub-pathway: L-cysteine from L-serine
Step 2 of 2: cysteine synthase (EC 2.5.1.47). Genes: SAMN05421637_1068 (A0A1H6X0R0)
  O-acetyl-L-serine + hydrogen sulfide = L-cysteine + acetate [RHEA:14829]

Pathway: L-cysteine biosynthesis (amino-acid biosynthesis) in Demequina mangrovi.
